7,8-dihydroneopterin triphosphate biosynthesis in Rhodococcus (subgen. Prescottella) agglutinans

Class: Cofactor biosynthesis. Proteins placed by automatic annotation (unreviewed entries).

Sub-pathway: 7,8-dihydroneopterin triphosphate from GTP
Step 1 of 1: GTP cyclohydrolase I (EC 3.5.4.16). Genes: folE (EGT67_18440, A0A3S3ATA7)
  GTP + H2O = 7,8-dihydroneopterin 3'-triphosphate + formate + H(+) [RHEA:17473]
